Acetoin degradation in Brevibacterium casei

Class: Ketone degradation. Proteins placed by automatic annotation (unreviewed entries).

Other members. Genes: I6H47_07975 (A0A7T4DJP6)
